lipid IVA biosynthesis

Organism: Zea mays NC358
Source: MaizeGDB_E2P2_NC358 E2P2 pathway table (computationally predicted pathway/genome database)

Reaction steps:
1. UDP-N-acetyl-α-D-glucosamine + a (3R)-3-hydroxytetradecanoyl-[acp] => UDP-3-O-[(3R)-3-hydroxymyristoyl]-N-acetyl-α-D-glucosamine + a soluble [acyl-carrier protein] (EC 2.3.1.129; UDPNACETYLGLUCOSAMACYLTRANS-RXN)
   enzyme: acyl-[acyl-carrier-protein]--UDP-N-acetylglucosamine O-acyltransferase, encoded by Zm00037ab365960
2. UDP-3-O-[(3R)-3-hydroxymyristoyl]-N-acetyl-α-D-glucosamine + H2O => UDP-3-O-[(3R)-3-hydroxymyristoyl]-α-D-glucosamine + acetate (EC 3.5.1.108; UDPACYLGLCNACDEACETYL-RXN)
   enzyme: UDP-3-O-acyl-N-acetylglucosamine deacetylase, encoded by Zm00037ab009500
3. a (3R)-3-hydroxytetradecanoyl-[acp] + UDP-3-O-[(3R)-3-hydroxymyristoyl]-α-D-glucosamine => UDP-2-N,3-O-bis[(3R)-3-hydroxytetradecanoyl]-α-D-glucosamine + a soluble [acyl-carrier protein] + H+ (EC 2.3.1.191; UDPHYDROXYMYRGLUCOSAMNACETYLTRANS-RXN)
   enzyme: UDP-3-O-(3-hydroxymyristoyl)glucosamine N-acyltransferase, encoded by Zm00037ab311260
4. H2O + UDP-2-N,3-O-bis[(3R)-3-hydroxytetradecanoyl]-α-D-glucosamine => 2 H+ + lipid X (E. coli) + UMP (EC 3.6.1.54; LIPIDXSYNTHESIS-RXN)
   no enzyme is linked to this step in the database
5. lipid X (E. coli) + UDP-2-N,3-O-bis[(3R)-3-hydroxytetradecanoyl]-α-D-glucosamine => lipid A disaccharide (E. coli) + UDP + H+ (EC 2.4.1.182; LIPIDADISACCHARIDESYNTH-RXN)
   enzyme: lipid-A-disaccharide synthase, encoded by Zm00037ab154320
6. lipid A disaccharide (E. coli) + ATP => lipid IVA (E. coli) + ADP + H+ (EC 2.7.1.130; TETRAACYLDISACC4KIN-RXN)
   enzyme: tetraacyldisaccharide 4'-kinase, encoded by Zm00037ab031130

Genes (5): Zm00037ab365960, Zm00037ab009500, Zm00037ab311260, Zm00037ab154320, Zm00037ab031130

Identifier: NAGLIPASYN-PWY
Synonyms: lipid-A-precursor biosynthesis (E. coli)
Pathway class: Lipid IVA Biosynthesis
Linked pathways: UDP-N-acetyl-α-D-glucosamine -> UDP-N-acetyl-D-glucosamine biosynthesis I; lipid IVA (E. coli) -> Kdo transfer to lipid IVA I; a (3R)-3-hydroxytetradecanoyl-[acp] -> palmitate biosynthesis II (bacteria and plants)
Evidence in the reference record: experimental

Summary (from the reference record of this pathway):
Lipid A is a major cell envelop component of Gram-negative bacteria. There is no evidence of existence of lipid A in plants. However many gene homologous of the pathway have been identified from the Arabidopsis genome. It suggests that plants may use a similar pathway in synthesizing structural-similar compounds.
